L-threonine biosynthesis in Coraliomargarita sinensis

Class: Amino-acid biosynthesis. Proteins placed by automatic annotation (unreviewed entries).

Sub-pathway: L-threonine from L-aspartate
Step 1 of 5: aspartate kinase (EC 2.7.2.4). Genes: DDZ13_04975 (A0A317ZHS9)
  L-aspartate + ATP = 4-phospho-L-aspartate + ADP [RHEA:23776]
Step 2 of 5: aspartate-semialdehyde dehydrogenase (EC 1.2.1.11). Genes: asd (DDZ13_04230, A0A317ZHW5)
  L-aspartate 4-semialdehyde + phosphate + NADP(+) = 4-phospho-L-aspartate + NADPH + H(+) [RHEA:24284]
Step 4 of 5: homoserine kinase (EC 2.7.1.39). Genes: thrB (DDZ13_03990, A0A317ZP54)
  L-homoserine + ATP = O-phospho-L-homoserine + ADP + H(+) [RHEA:13985]
Step 5 of 5: threonine synthase (EC 4.2.3.1). Genes: DDZ13_04970 (A0A317ZMB1)
  O-phospho-L-homoserine + H2O = L-threonine + phosphate [RHEA:10840]

Not placed at a step:
Other members. Genes: DDZ13_07205 (A0A317ZH88)
